Pentose phosphate pathway in Gossypium raimondii

Organism: Gossypium raimondii. PlantSEED functional roles with their genes and reactions; genes were assigned by protein similarity to curated Arabidopsis enzymes.

Transketolase (EC 2.2.1.1)
  genes: Gorai.001G174600.1, Gorai.007G090400.1, Gorai.008G113500.1, Gorai.008G113400.1
  Glyceraldehyde3-phosphate + beta-D-Fructose 6-phosphate <=> D-Xylulose5-phosphate + D-Erythrose4-phosphate
  Glyceraldehyde3-phosphate + Sedoheptulose7-phosphate <=> ribose-5-phosphate + D-Xylulose5-phosphate
Ribose-phosphate pyrophosphokinase (EC 2.7.6.1)
  genes: Gorai.012G172700.1, Gorai.012G172800.1, Gorai.012G041300.1, Gorai.004G187900.1, Gorai.008G228200.1
  ATP + ribose-5-phosphate <=> AMP + H+ + PRPP
Gluconokinase (EC 2.7.1.12)
  genes: Gorai.007G188000.1
  ATP + GLCN <=> ADP + H+ + 6-Phospho-D-gluconate
6-phosphogluconate dehydrogenase, decarboxylating (EC 1.1.1.44)
  genes: Gorai.001G205600.1, Gorai.004G063900.1, Gorai.008G251800.1
  NADP + 6-Phospho-D-gluconate <=> NADPH + CO2 + D-Ribulose5-phosphate
  NAD + 6-Phospho-D-gluconate <=> NADH + CO2 + D-Ribulose5-phosphate
Ribulose-phosphate 3-epimerase (EC 5.1.3.1)
  genes: Gorai.011G091900.1, Gorai.001G269600.1, Gorai.001G072700.1, Gorai.008G194500.1
  D-Ribulose5-phosphate <=> D-Xylulose5-phosphate
Transaldolase (EC 2.2.1.2)
  genes: Gorai.N027100.1, Gorai.006G212700.1, Gorai.003G169200.1, Gorai.012G125900.1
  Glyceraldehyde3-phosphate + Sedoheptulose7-phosphate <=> D-Erythrose4-phosphate + beta-D-Fructose 6-phosphate
Glucose-6-phosphate 1-dehydrogenase (EC 1.1.1.49)
  genes: Gorai.005G194000.1, Gorai.002G023200.1, Gorai.007G166500.1, Gorai.001G268300.1, Gorai.006G038700.1, Gorai.012G089700.1, Gorai.007G308400.1
  NADP + beta-D-Glucose 6-phosphate <=> NADPH + H+ + 6-phospho-D-glucono-1-5-lactone
6-phosphogluconolactonase (EC 3.1.1.31), eukaryotic type
  genes: Gorai.008G266100.1, Gorai.013G095200.1, Gorai.005G146400.1
  H2O + 6-phospho-D-glucono-1-5-lactone => H+ + 6-Phospho-D-gluconate
Ribose 5-phosphate isomerase A (EC 5.3.1.6)
  genes: Gorai.002G181100.1, Gorai.008G166200.1, Gorai.005G163200.1, Gorai.007G283700.1, Gorai.004G246100.1
  ribose-5-phosphate <=> D-Ribulose5-phosphate
Ribokinase (EC 2.7.1.12)
  genes: Gorai.004G271100.1
  ATP + beta-D-Ribofuranose <=> ADP + H+ + ribose-5-phosphate

Class: Central Carbon

MetaCyc pathways covered: pentose phosphate pathway (non-oxidative branch); pentose phosphate pathway (oxidative branch) I